L-lysine biosynthesis via AAA pathway in Meinhardsimonia xiamenensis

Class: Amino-acid biosynthesis. Proteins placed by automatic annotation (unreviewed entries).

Sub-pathway: L-lysine from L-alpha-aminoadipate (fungal route)
Step 3 of 3: saccharopine dehydrogenase (NAD(+), L-lysine-forming) (EC 1.5.1.7). Genes: SAMN05216257_101557 (A0A1G8Z5E6)
  L-saccharopine + NAD(+) + H2O = L-lysine + 2-oxoglutarate + NADH + H(+) [RHEA:12440]
